Organism: Nakamurella flava. Proteins placed by automatic annotation (unreviewed entries).

Member: 3-hydroxyacyl-CoA dehydrogenase (EC 1.1.1.35). Genes: FDO65_00680 (A0A4U6QIR8)
  a (3S)-3-hydroxyacyl-CoA + NAD(+) = a 3-oxoacyl-CoA + NADH + H(+) [RHEA:22432]

Pathway: fatty acid beta-oxidation (lipid metabolism) in Nakamurella flava.
